A KEGG organism pathway
Organism: Methylomusa anaerophila (Prokaryotes > Bacteria > other Bacillota > Methylomusa)
Derived from the reference map by orthology, which does not show that the pathway is active here.

Reactions:
7,9,12-Octaketide intermediate 1 => 7,9,12-Octaketide intermediate 2. 7,9,12-Octaketide intermediate 1 + NADPH + H+ <=> 7,9,12-Octaketide intermediate 2 + NADP+ (R09262, EC 1.1.1.-). Catalysed by ketoreductase: actIII (MAMMFC1_01617).
7,9,12-Octaketide intermediate 2 => 7,9,12-Octaketide intermediate 3. 7,9,12-Octaketide intermediate 2 <=> 7,9,12-Octaketide intermediate 3 + 2 H2O (R09265, EC 4.2.1.-). Catalysed by aromatase: MAMMFC1_01621.
18-Carbamoyl-3,5,7,9,11,13,15,17-octaoxooctadecanoyl-[acp] => C-9 Reduced nonaketamide. 18-Carbamoyl-3,5,7,9,11,13,15,17-octaoxooctadecanoyl-[acp] + NADPH + H+ <=> C-9 Reduced nonaketamide + NADP+ (R06642, EC 1.1.1.-). Catalysed by ketoreductase: actIII.
7,9,12-Decaketide intermediate 1 => 7,9,12-Decaketide intermediate 2. 7,9,12-Decaketide intermediate 1 + NADPH + H+ <=> 7,9,12-Decaketide intermediate 2 + NADP+ (R09263, EC 1.1.1.-). Catalysed by ketoreductase: actIII.
Links 7,9,12-Decaketide intermediate 4 and 7,9,12-Decaketide intermediate 5. 7,9,12-Decaketide intermediate 4 + NADPH + H+ <=> 7,9,12-Decaketide intermediate 5 + NADP+ (R09264, EC 1.1.1.-). Catalysed by ketoreductase: actIII.

Name of this pathway: Biosynthesis of type II polyketide backbone - Methylomusa anaerophila
KEGG pathway mana01056
Class: Metabolism > Metabolism of terpenoids and polyketides
